Pathway: hereditary fructose intolerance syndrome pathway
Species: Heterocephalus glaber
Database: Rat Genome Database Pathway Ontology annotations
Description: An autosomal recessive disorder resulting from alterations in fructose metabolism and due to defects in the fructose-1-phosphate aldolase enzyme.
Identifier: PW:0002101
Synonyms: fructose intolerance pathway
Parent terms: is a inborn error of fructose metabolism pathway
Evidence codes: ISO sequence orthology

Genes annotated directly: ISO from SMPDB (16):
Aldoa, Aldob, Fbp1, Fcsk, Fpgt, Gfus, Gmds, Gmppb, Hk1, Khk, Mpi, Pfkfb1, Pfkl, Pmm1, Sord, Tpi1
